urea cycle

Organism: Cicer arietinum ICC4958
Source: Carietinum_icc4958Cyc enzyme list, placed on PMN pathways by enzyme name (computationally predicted pathway/genome database)

Identifier: PWY-4984
Synonyms: Krebs ornithine cycle; Krebs-Henseleit cycle
Pathway class: Nitrogen Compound Metabolism
Evidence in the reference record: computational

Summary (from the reference record of this pathway):
General background: L-arginine is an essential protein amino acid which is involved in a variety of vital cellular and developmental functions and is metabolized in several pathways, e.g. in the urea cycle (this pathway). Arginine contributes to the biosynthesis of polyamines (compare superpathway of polyamine biosynthesis), represents a storage and transport form of nitrogen and is a precursor for the formation of the signaling molecule nitric oxide (NO) (see citrulline-nitric oxide cycle) [PMID 13958361]. It has been shown that in plants arginine embodies the highest amount of free amino acid nitrogen which can reach up to 50% in developing seedlings [PMID 16666818]. In this cycle urea is formed from two amino groups stemming from arginine and ammonia. In comparison to ammonia urea is a rather nontoxic compound and may serve as storage compound for recyclable nitrogen. About the pathway: Most but not all enzymes involved in the urea cycle have been characterized in plants. While information about argininosuccinate synthase and carbamoyl phosphate synthase (ammonia) remains sparse the three residual enzymes, ornithine carbamoyltransferase, argininosuccinate lyase and arginase have been distinguished in Arabidopsis thaliana. The cDNA encoding for ornithine carbamoyltransferase (OTC) catalyzing the formation of citrulline has been identified from a T-DNA-tagged mutant [PMID 10561504] and the argininosuccinate lyase, the enzyme that reversibly converts argininosuccinate to arginine and fumarate has been partially purified from Arabidopsis [PMID 17651442]. The last step in the pathway the hydrolyzation of arginine to form ornithine under the liberation of urea is catalyzed by arginase. The enzymatic activity has bee confirmed by functional complementation of an arginase-deficient yeast mutant [PMID 7770544]. Arginase has been localized to mitochondria in soybean [PMID 10787060] which is also expected to be the case for other plants. Therefore arginine must enter the mitochondrion for further metabolization (e.g. arginase), and the resulting ornithine is exported from this organelle indicating the existence of amino acid transporters involved in the pathway. Recently mitochondrial transporters specific for arginine have been found and characterized in Arabidopsis supporting the current view of the pathway [PMID 16730327].

Reactions in order:
1. 2 ATP + hydrogen carbonate + ammonium => 2 ADP + phosphate + carbamoyl phosphate + 2 H+ (EC 6.3.4.16; RXN-13202)
   enzyme: ammonia-dependent carbamoyl-phosphate synthase, encoded by Ca_14148, Ca_00545
2. L-ornithine + carbamoyl phosphate <=> H+ + L-citrulline + phosphate (EC 2.1.3.3; ORNCARBAMTRANSFER-RXN)
   enzyme: ornithine carbamoyltransferase, encoded by Ca_24033, Ca_14601, Ca_28893
   follows step 5
3. L-aspartate + L-citrulline + ATP => H+ + L-arginino-succinate + diphosphate + AMP (EC 6.3.4.5; ARGSUCCINSYN-RXN)
   enzyme: argininosuccinate synthase, encoded by Ca_29579, Ca_21241
4. L-arginino-succinate => L-arginine + fumarate (EC 4.3.2.1; ARGSUCCINLYA-RXN)
   enzyme: argininosuccinate lyase, encoded by Ca_15170, Ca_28794
5. H2O + L-arginine => urea + L-ornithine (EC 3.5.3.1; ARGINASE-RXN)
   enzyme: arginase, encoded by Ca_28310, Ca_18204

Genes (11): Ca_14148, Ca_00545, Ca_24033, Ca_14601, Ca_28893, Ca_29579, Ca_21241, Ca_15170, Ca_28794, Ca_28310, Ca_18204
